MapMan bin: RNA processing > RNA modification > N6-threonylcarbamoylation > threonylcarbamoyl-AMP synthase (SUA5)
Species: Vaccinium macrocarpon
Database: MapMan bin assignment (PLAZA 5.0)
Identifier: 16.5.2.1
Parent bin: RNA processing > RNA modification > N6-threonylcarbamoylation

Genes assigned to this bin (2):
- vmacro03196
- vmacro05958
